Protein modification > targeting peptide maturation > endomembrane system > SPC endoplasmic signal peptidase complex > component SPCs1
Brachypodium distachyon, MapMan bin assignment (PLAZA 5.0)

Identifier: 18.11.1.1.2
Parent bin: Protein modification > targeting peptide maturation > endomembrane system > SPC endoplasmic signal peptidase complex

Genes assigned to this bin (1):
- LOC100844194 (probable signal peptidase complex subunit 1)
